Glutathione metabolism in Pedobacter cryotolerans

Class: Sulfur metabolism. Proteins placed by automatic annotation (unreviewed entries).

Member: gamma-glutamyltransferase (EC 2.3.2.2); glutathione gamma-glutamate hydrolase (EC 3.4.19.13). Genes: ggt (FA045_11965, A0A4U1C3D5)
  an N-terminal (5-L-glutamyl)-[peptide] + an alpha-amino acid = 5-L-glutamyl amino acid + an N-terminal L-alpha-aminoacyl-[peptide] [RHEA:23904]
  an S-substituted glutathione + H2O = an S-substituted L-cysteinylglycine + L-glutamate [RHEA:59468]
  glutathione + H2O = L-cysteinylglycine + L-glutamate [RHEA:28807]
